Organism: Terribacillus halophilus. Proteins placed by automatic annotation (unreviewed entries).

Member: thymidylate synthase (EC 2.1.1.45). Genes: thyA (SAMN05421663_11216, A0A1G6VA43)
  dUMP + (6R)-5,10-methylene-5,6,7,8-tetrahydrofolate = 7,8-dihydrofolate + dTMP [RHEA:12104]

Pathway: dTTP biosynthesis (pyrimidine metabolism) in Terribacillus halophilus.
